phosphatidylethanolamine biosynthesis II

Organism: Eutrema salsugineum
Source: EsalsugineumCyc enzyme list, placed on PMN pathways by enzyme name (computationally predicted pathway/genome database)

Reaction steps:
1. H+ + L-serine => ethanolamine + CO2 (EC 4.1.1; RXN-5641)
   no enzyme is linked to this step in the database
2. ethanolamine + ATP => H+ + O-phosphoethanolamine + ADP (EC 2.7.1.82; ETHANOLAMINE-KINASE-RXN)
   enzyme: ethanolamine kinase, encoded by THHALV10018799M.G, THHALV10018814M.G, THHALV10029409M.G, THHALV10008064M.G, THHALV10002015M.G, THHALV10019586M.G
3. H+ + O-phosphoethanolamine + CTP => CDP-ethanolamine + diphosphate (EC 2.7.7.14; 2.7.7.14-RXN)
   enzyme: ethanolamine-phosphate cytidylyltransferase, encoded by THHALV10016709M.G
4. a 1,2-diacyl-sn-glycerol + CDP-ethanolamine => a phosphatidylethanolamine + CMP + H+ (EC 2.7.8.1; ETHANOLAMINEPHOSPHOTRANSFERASE-RXN)
   enzyme: 1,2-diacyl-sn-glycerol ethanolaminephosphotransferase, encoded by THHALV10007875M.G, THHALV10004378M.G

Genes (9): THHALV10018799M.G, THHALV10018814M.G, THHALV10029409M.G, THHALV10008064M.G, THHALV10002015M.G, THHALV10019586M.G, THHALV10016709M.G, THHALV10007875M.G, THHALV10004378M.G

Identifier: PWY4FS-6
Synonyms: Kennedy pathway
Pathway class: Phosphatidylethanolamine Biosynthesis
Evidence in the reference record: computational

Summary (from the reference record of this pathway):
Phospholipids are the major structural components of biological membranes in plants, animals, and yeasts. In plants, phospholipids predominate extra-chloroplast membranes including the plasma membrane, mitochondria membrane, endoplasmic reticulum, and microsomal membrane, with phosphatidylcholine and phosphatidylethanolamine being the major constituents. Phospholipids are mostly synthesized in the endoplasmic reticulum membrane. Once synthesized, they are transported to other phospholipid containing membranes. There are at least three different pathways contribute to phosphatidylethanolamine biosynthesis, the decarboxylation pathway (phosphatidylserine and phosphatidylethanolamine biosynthesis I), the phosphoethanolamine transfer pathway (depicted here), and the base (head group) exchange reaction (a phosphatidylethanolamine + L-serine <=> a phosphatidylserine + ethanolamine). The phosphoethanolamine transfer pathway (this one) is believed to be the major pathway in phosphatidylserine biosynthesis.
